Heparan sulfate biosynthesis in Chloebia gouldiae

Class: Glycan metabolism. Proteins placed by automatic annotation (unreviewed entries).

Member: [heparan sulfate]-glucosamine N-sulfotransferase (EC 2.8.2.8). Genes: DV515_00006863 (A0A3L8SJQ9)
  alpha-D-glucosaminyl-[heparan sulfate](n) + 3'-phosphoadenylyl sulfate = N-sulfo-alpha-D-glucosaminyl-[heparan sulfate](n) + adenosine 3',5'-bisphosphate + 2 H(+) [RHEA:21980]
Member: protein xylosyltransferase (EC 2.4.2.26). Genes: DV515_00009913 (A0A3L8SB52), DV515_00007946 (A0A3L8SG05)
  L-seryl-[protein] + UDP-alpha-D-xylose = 3-O-(beta-D-xylosyl)-L-seryl-[protein] + UDP + H(+) [RHEA:50192]
Other members. Genes: DV515_00012633 (A0A3L8S4B3), DV515_00006062 (A0A3L8SM81)
